Target: Usp34
Organism: Mus musculus (translated from human by orthology)
Identifier: Q6ZQ93
Protein name: Ubiquitin carboxyl-terminal hydrolase 34

Regulation collected from pathway and interaction resources:
Atm (Serine-protein kinase ATM) acts on Usp34 [BioGRID, PhosphoSite, SPIKE, iPTMnet; PMID 37043976, 17525332]
Atr acts on Usp34 [SPIKE; PMID 18077418]
Ar (Androgen receptor) regulates transcription of Usp34 [HTRIdb; PMID 20610535]
Tal1 (T-cell acute lymphocytic leukemia protein 1 homolog) induces transcription of Usp34 [DoRothEA-A, HTRI, HTRIdb, PAZAR, DoRothEA confidence A; PMID 20028976]
Phosphorylation at Ser718 by Atm [PhosphoSite]